1-deoxy-D-xylulose 5-phosphate biosynthesis in Clostridium grantii DSM 8605

Class: Metabolic intermediate biosynthesis. Proteins placed by automatic annotation (unreviewed entries).

Sub-pathway: 1-deoxy-D-xylulose 5-phosphate from D-glyceraldehyde 3-phosphate and pyruvate
Step 1 of 1: 1-deoxy-D-xylulose-5-phosphate synthase (EC 2.2.1.7). Genes: dxs (SAMN02745207_00897, A0A1M5SEF0)
  D-glyceraldehyde 3-phosphate + pyruvate + H(+) = 1-deoxy-D-xylulose 5-phosphate + CO2 [RHEA:12605]
